# Serine Biosynthesis and Metabolism (SMP0392150, PW401812)

Organism: [Bacteroides] pectinophilus ATCC 43243
Category: Metabolite Pathway / Metabolic
Propagated by homology from SMP0000829

## Description
Serine biosynthesis is a major metabolic pathway in E. coli. Its end product, serine, is not only used in protein synthesis, but also as a precursor for the biosynthesis of glycine, cysteine, tryptophan, and phospholipids. In addition, it directly or indirectly serves as a source of one-carbon units for the biosynthesis of various compounds. The biosynthesis of serine starts with 3-phosphoglyceric acid being metabolized by a NAD driven D-3-phosphoglycerate dehydrogenase / α-ketoglutarate reductase resulting in the release of a NADH, a hydrogen ion and a phosphohydroxypyruvic acid. The latter compound then interacts with an L-glutamic acid through a 3-phosphoserine aminotransferase / phosphohydroxythreonine aminotransferase resulting in oxoglutaric acid and DL-D-phosphoserine. The DL-D-phosphoserine can also be imported into the cytoplasm through a phosphonate ABC transporter. The DL-D-phosphoserine is dephosphorylated by interacting with a water molecule through a phosphoserine phosphatase resulting in the release of a phosphate and an L-serine L-serine is then metabolized by being dehydrated through either a L-serine dehydratase 2 or a L-serine dehydratase 1 resulting in the release of a water molecule, a hydrogen ion and a 2-aminoacrylic acid. The latter compound is an isomer of a 2-iminopropanoate which reacts spontaneously with a water molecule and a hydrogen ion resulting in the release of Ammonium and pyruvic acid. Pyruvic acid then interacts with a coenzyme A through a NAD driven pyruvate dehydrogenase complex resulting in the release of a NADH, a carbon dioxide and an acetyl-CoA.

## Reactions among these elements
1. 2-Aminoacrylic acid => 2-iminopropanoate
2. 2-iminopropanoate + Water + Hydrogen Ion => Ammonium + Pyruvic acid
3. NAD + Coenzyme A + Pyruvic acid => Acetyl-CoA + Carbon dioxide + NADH
4. 3-Phosphoglyceric acid + NAD <=> Phosphohydroxypyruvic acid + NADH; catalyst: D-3-phosphoglycerate dehydrogenase

## Proteins
Amino acid transporter; D-3-phosphoglycerate dehydrogenase; Phosphoserine aminotransferase; Glutaminase; ABC transporter; Pyruvate dehydrogenase

## Genes in the diagram
BACPEC_02866, serC, cheB

## Compounds and other labels in the diagram
2-Aminoacrylic acid; 2-iminopropanoate; 3-Phosphoglyceric acid; 4Fe-4S; ABC Transporter; Acetyl-CoA; Adenosine diphosphate; Adenosine triphosphate; Ammonium; Carbon dioxide; Coenzyme A; DL-O-Phosphoserine; Hydrogen Ion; L-Glutamic acid; L-Serine; NAD; NADH; Oxoglutaric acid; Phosphate; Phosphohydroxypyruvic acid; Protein; Pyruvic acid; Water